# RNA degradation - Microbacterium oryzae
KEGG pathway moj03018
Organism: Microbacterium oryzae (Prokaryotes > Bacteria > Actinomycetota > Microbacterium)
Genes are placed on KEGG's reference pathway by orthology. The organism may not use every step.
Class: Genetic Information Processing > Folding, sorting and degradation

## Genes
- D7D94_02595: Rne/Rng family ribonuclease [K08300; EC 3.1.26.12]
- D7D94_01145: phosphopyruvate hydratase [K01689; EC 4.2.1.11]
- D7D94_06325: polyribonucleotide nucleotidyltransferase [K00962; EC 2.7.7.8]
- D7D94_09550: DEAD/DEAH box helicase [K05592; EC 5.6.2.7]
- D7D94_06710: RecQ family ATP-dependent DNA helicase [K03654; EC 5.6.2.4]
- recQ (D7D94_09430): DNA helicase RecQ [K03654; EC 5.6.2.4]
- D7D94_09905: RecQ family ATP-dependent DNA helicase [K03654; EC 5.6.2.4]
- D7D94_06660: transcription termination factor Rho [K03628]
- D7D94_06270: ribonuclease J [K12574; EC 3.1.-.-]
- dnaK (D7D94_09745): molecular chaperone DnaK [K04043]
- groL (D7D94_13500): chaperonin GroEL [K04077; EC 5.6.1.7]
- D7D94_13360: RNA degradosome polyphosphate kinase [K00937; EC 2.7.4.1]
- D7D94_10420: CCA tRNA nucleotidyltransferase [K00974; EC 2.7.7.72, 3.1.3.-, 3.1.4.-]
